L-arginine biosynthesis in Paraburkholderia monticola

Class: Amino-acid biosynthesis. Proteins placed by automatic annotation (unreviewed entries).

Sub-pathway: N(2)-acetyl-L-ornithine from L-glutamate
Step 1 of 4: amino-acid N-acetyltransferase (EC 2.3.1.1). Genes: argA (CI15_17600, A0A149PMK7)
  L-glutamate + acetyl-CoA = N-acetyl-L-glutamate + CoA + H(+) [RHEA:24292]
Step 1 of 4: amino-acid N-acetyltransferase (EC 2.3.1.1); glutamate N-acetyltransferase (EC 2.3.1.35). Genes: argJ (CI15_04785, A0A149PZM9)
  L-glutamate + acetyl-CoA = N-acetyl-L-glutamate + CoA + H(+) [RHEA:24292]
  N(2)-acetyl-L-ornithine + L-glutamate = N-acetyl-L-glutamate + L-ornithine [RHEA:15349]
Step 2 of 4: acetylglutamate kinase (EC 2.7.2.8). Genes: argB (CI15_06745, A0A149PXU5)
  N-acetyl-L-glutamate + ATP = N-acetyl-L-glutamyl 5-phosphate + ADP [RHEA:14629]
Step 3 of 4: N-acetyl-gamma-glutamyl-phosphate reductase (EC 1.2.1.38). Genes: argC (CI15_04985, A0A149PX38)
  N-acetyl-L-glutamate 5-semialdehyde + phosphate + NADP(+) = N-acetyl-L-glutamyl 5-phosphate + NADPH + H(+) [RHEA:21588]
Step 4 of 4: acetylornithine transaminase (EC 2.6.1.11). Genes: argD (CI15_13860, A0A149PRW2), argD (CI15_01605, A0A149Q279)
  N(2)-acetyl-L-ornithine + 2-oxoglutarate = N-acetyl-L-glutamate 5-semialdehyde + L-glutamate [RHEA:18049]

Sub-pathway: carbamoyl phosphate from bicarbonate
Step 1 of 1: carbamoyl-phosphate synthase (glutamine-hydrolyzing) (EC 6.3.5.5). Genes: carA (CI15_11380, A0A149PTZ9)
  hydrogencarbonate + L-glutamine + 2 ATP + H2O = carbamoyl phosphate + L-glutamate + 2 ADP + phosphate + 2 H(+) [RHEA:18633]
  L-glutamine + H2O = L-glutamate + NH4(+) [RHEA:15889]
Step 1 of 1: carbamoyl-phosphate synthase (glutamine-hydrolyzing) (EC 6.3.5.5); carbamoyl-phosphate synthase (ammonia) (EC 6.3.4.16). Genes: carB (CI15_11375, A0A149PTW6)
  hydrogencarbonate + L-glutamine + 2 ATP + H2O = carbamoyl phosphate + L-glutamate + 2 ADP + phosphate + 2 H(+) [RHEA:18633]
  hydrogencarbonate + NH4(+) + 2 ATP = carbamoyl phosphate + 2 ADP + phosphate + 2 H(+) [RHEA:18029]

Sub-pathway: L-arginine from L-ornithine and carbamoyl phosphate
Step 1 of 3: ornithine carbamoyltransferase (EC 2.1.3.3). Genes: CI15_03510 (A0A149PZA5)
  carbamoyl phosphate + L-ornithine = L-citrulline + phosphate + H(+) [RHEA:19513]
Step 2 of 3: argininosuccinate synthase (EC 6.3.4.5). Genes: argG (CI15_14930, A0A149PQW1)
  L-citrulline + L-aspartate + ATP = 2-(N(omega)-L-arginino)succinate + AMP + diphosphate + H(+) [RHEA:10932]
Step 3 of 3: argininosuccinate lyase (EC 4.3.2.1). Genes: argH (CI15_09440, A0A149PW82)
  2-(N(omega)-L-arginino)succinate = fumarate + L-arginine [RHEA:24020]
